A KEGG organism pathway
Organism: Miniopterus natalensis (Natal long-fingered bat) (Eukaryotes > Animals > Mammals > Chiroptera)
The steps and any description are KEGG's general ones. This genome's genes are matched to them by orthology.

Reaction sequence 1:
Step 1: Ammonia => Carbamoyl phosphate. 2 ATP + Ammonia + CO2 + H2O <=> 2 ADP + Orthophosphate + Carbamoyl phosphate (R00149, EC 6.3.4.16). Catalysed by carbamoyl-phosphate synthase (ammonia): CPS1 (107524839).
Step 2: Carbamoyl phosphate + L-Ornithine => L-Citrulline. Carbamoyl phosphate + L-Ornithine <=> Orthophosphate + L-Citrulline (R01398, EC 2.1.3.3). Catalysed by ornithine carbamoyltransferase: OTC (107524975).
Step 3: L-Citrulline + L-Aspartate => N-(L-Arginino)succinate. ATP + L-Citrulline + L-Aspartate <=> AMP + Diphosphate + N-(L-Arginino)succinate (R01954, EC 6.3.4.5). Catalysed by argininosuccinate synthase: ASS1 (107524648).
Step 4: N-(L-Arginino)succinate => L-Arginine + Fumarate. N-(L-Arginino)succinate <=> Fumarate + L-Arginine (R01086, EC 4.3.2.1). Catalysed by argininosuccinate lyase: ASL (107524399).
Step 5: L-Arginine => L-Ornithine + Urea. L-Arginine + H2O <=> L-Ornithine + Urea (R00551, EC 3.5.3.1). Catalysed by arginase: ARG1 (107530964), ARG2 (107545688).

Reaction sequence 2 (genes listed for only part of it):
Step 1: Ammonia => L-Glutamine. ATP + L-Glutamate + Ammonia <=> ADP + Orthophosphate + L-Glutamine (R00253, EC 6.3.1.2). Catalysed by glutamine synthetase: GLUL (107546301).
Step 2: L-Glutamine => Carbamoyl phosphate. 2 ATP + L-Glutamine + HCO3- + H2O <=> 2 ADP + Orthophosphate + L-Glutamate + Carbamoyl phosphate (R00575, EC 6.3.5.5). Catalysed by carbamoyl-phosphate synthase / aspartate carbamoyltransferase / dihydroorotase: CAD (107534438).
Step 3: Carbamoyl phosphate => L-Citrulline. Reaction R01398 (OTC), as in step 2 of reaction sequence 1.
Step 4: L-Citrulline => N-(L-Arginino)succinate. Reaction R01954 (ASS1), as in step 3 of reaction sequence 1.
Step 5: N-(L-Arginino)succinate => L-Arginine. Reaction R01086 (ASL), as in step 4 of reaction sequence 1.
Step 6: L-Arginine => CO2 + Ammonia. Reaction R13308. No gene is listed for this step.

Further reactions:
- L-Glutamate => N-Acetyl-L-glutamate. Acetyl-CoA + L-Glutamate <=> CoA + N-Acetyl-L-glutamate (R00259, EC 2.3.1.1). Catalysed by N-acetylglutamate synthase: NAGS (107528900).
- N-Acetylornithine => L-Ornithine. N-Acetylornithine + H2O <=> Acetate + L-Ornithine (R00669, EC 3.5.1.14). Catalysed by aminoacylase: ACY1 (107540194).
- L-Glutamate <=> Ammonia. L-Glutamate + NAD+ + H2O <=> 2-Oxoglutarate + Ammonia + NADH + H+ (R00243, EC 1.4.1.3). Catalysed by glutamate dehydrogenase (NAD(P)+): GLUD1 (107538486).
- L-Glutamate <=> Ammonia. L-Glutamate + NADP+ + H2O <=> 2-Oxoglutarate + Ammonia + NADPH + H+ (R00248, EC 1.4.1.3). Catalysed by glutamate dehydrogenase (NAD(P)+): GLUD1.
- L-Arginine <=> L-Citrulline. 2 L-Arginine + 4 Oxygen + 3 NADPH + 3 H+ <=> 2 Nitric oxide + 2 L-Citrulline + 3 NADP+ + 4 H2O (R00557, EC 1.14.13.39). Catalysed by nitric-oxide synthase, brain: NOS1 (107528483); nitric-oxide synthase, inducible: NOS2 (107533063); nitric-oxide synthase, endothelial: NOS3 (107524933).
- L-Glutamine => Ammonia. L-Glutamine + H2O <=> L-Glutamate + Ammonia (R00256, EC 3.5.1.2, 6.3.5.5). Catalysed by glutaminase: GLS (107540656), GLS2 (107546205); carbamoyl-phosphate synthase / aspartate carbamoyltransferase / dihydroorotase: CAD.
- 2-Oxoglutarate => L-Glutamate. L-Alanine + 2-Oxoglutarate <=> Pyruvate + L-Glutamate (R00258, EC 2.6.1.2). Catalysed by alanine transaminase: GPT2 (107535854), GPT (107539959).
- 2-Oxoglutarate => L-Glutamate. L-Aspartate + 2-Oxoglutarate <=> Oxaloacetate + L-Glutamate (R00355, EC 2.6.1.1). Catalysed by aspartate aminotransferase, cytoplasmic: GOT1L1 (107535444), ADRB3 (107536783), GOT1 (107542649); aspartate aminotransferase, mitochondrial: GOT2 (107532258).

This pathway is Arginine biosynthesis - Miniopterus natalensis (Natal long-fingered bat).
KEGG pathway mna00220
Class: Metabolism > Amino acid metabolism

Modules complete in this genome:
- Urea cycle (M00029)
- Arginine biosynthesis, ornithine => arginine (M00844)
